Regulon: ORUFI01G08920 targets
Species: Oryza rufipogon
Database: PlantRegMap
Method: promoter scan with the factor's binding motif, no further support

Genes with the motif in their promoter (424):
ORUFI09G12200, ORUFI01G39110, ORUFI03G07340, ORUFI01G44020, ORUFI03G38970, ORUFI11G05240, ORUFI04G09520, ORUFI10G15730, ORUFI09G13800, ORUFI04G30270, EPlORUG00000002475, ORUFI07G06180, ORUFI03G30770, ORUFI04G14090, ORUFI01G26610, ORUFI07G27760, ORUFI02G21590, EPlORUG00000002508, ORUFI09G19360, ORUFI09G05280, EPlORUG00000002912, ORUFI09G03250, ORUFI11G09210, ORUFI03G28930, ORUFI03G27140,
ORUFI07G21940, ORUFI06G25000, ORUFI02G05670, ORUFI10G14940, EPlORUG00000001576, ORUFI03G18220, ORUFI09G20490, ORUFI07G28060, ORUFI03G27560, ORUFI12G14490, ORUFI02G05830, ORUFI06G22830, ORUFI10G07410, EPlORUG00000002502, ORUFI12G01300, EPlORUG00000002953, ORUFI07G02730, EPlORUG00000002843, ORUFI04G16040, ORUFI01G11940, ORUFI08G23690, ORUFI11G20590, ORUFI10G16880, ORUFI05G23880, ORUFI03G38850,
ORUFI04G05670, ORUFI05G05300, ORUFI07G08780, ORUFI04G12740, ORUFI01G12340, EPlORUG00000002474, ORUFI09G18280, ORUFI09G02130, ORUFI07G18600, ORUFI10G02160, ORUFI03G25210, ORUFI11G06210, ORUFI01G08760, ORUFI03G23710, ORUFI05G09830, ORUFI10G17700, ORUFI05G09610, ORUFI09G19370, ORUFI01G39850, ORUFI04G12660, ORUFI02G37220, ORUFI06G26460, ORUFI08G24890, ORUFI01G12520, ORUFI01G27060,
ORUFI01G26940, ORUFI01G46610, ORUFI09G14520, ORUFI12G12920, ORUFI11G03550, ORUFI12G08530, ORUFI02G08020, ORUFI06G21770, ORUFI10G11450, ORUFI08G10700, ORUFI01G00180, ORUFI01G19640, ORUFI06G06530, ORUFI04G07070, ORUFI11G18400, ORUFI12G18420, ORUFI08G09040, ORUFI04G05710, ORUFI01G14560, ORUFI01G20890, ORUFI07G03550, ORUFI07G03700, EPlORUG00000002903, ORUFI09G02020, ORUFI05G22550,
ORUFI09G11830, EPlORUG00000002823, ORUFI04G05680, EPlORUG00000002749, ORUFI10G12740, ORUFI04G20440, ORUFI01G29830, ORUFI06G20410, ORUFI03G05330, ORUFI02G11860, ORUFI02G13590, EPlORUG00000000524, ORUFI01G23530, ORUFI09G01260, ORUFI06G00260, ORUFI07G18580, ORUFI09G06380, ORUFI02G00540, ORUFI06G25100, ORUFI05G28110, ORUFI12G04350, ORUFI10G00700, ORUFI04G16200, ORUFI02G23900, ORUFI01G35260,
ORUFI01G00120, ORUFI11G00430, EPlORUG00000000576, ORUFI06G17400, ORUFI01G46190, ORUFI10G08170, ORUFI04G06460, ORUFI06G00530, ORUFI12G12730, ORUFI01G49020, ORUFI10G00210, ORUFI04G24770, ORUFI11G09360, ORUFI09G14870, ORUFI07G11270, ORUFI10G17800, ORUFI07G11820, ORUFI09G00760, EPlORUG00000001028, ORUFI03G28470, ORUFI09G04420, ORUFI09G07430, ORUFI07G20980, EPlORUG00000002489, EPlORUG00000002497,
ORUFI07G17820, ORUFI10G20860, ORUFI01G34900, ORUFI02G07180, EPlORUG00000002511, ORUFI08G06580, ORUFI08G15370, ORUFI08G19800, ORUFI06G11960, ORUFI01G45810, ORUFI02G07560, ORUFI05G11670, ORUFI07G10510, ORUFI03G05170, ORUFI08G15210, ORUFI06G02290, ORUFI12G22570, ORUFI05G02480, ORUFI03G39430, ORUFI10G05360, ORUFI01G09000, ORUFI03G32600, ORUFI01G06250, ORUFI06G05970, ORUFI08G15680,
ORUFI04G31940, ORUFI03G39220, ORUFI03G40260, ORUFI10G16890, ORUFI02G36150, ORUFI01G27120, ORUFI11G17160, ORUFI01G47040, ORUFI01G25030, ORUFI03G00960, ORUFI01G23540, EPlORUG00000003154, ORUFI03G01990, ORUFI05G10500, ORUFI12G09420, ORUFI05G03050, EPlORUG00000002944, ORUFI07G07900, ORUFI01G07160, ORUFI04G03960, ORUFI10G07420, ORUFI03G12220, ORUFI04G19850, EPlORUG00000001041, ORUFI06G09700,
ORUFI04G07270, ORUFI07G13560, ORUFI10G17590, EPlORUG00000002522, ORUFI05G04850, ORUFI01G17400, ORUFI04G29690, ORUFI07G14970, ORUFI09G07620, EPlORUG00000000855, ORUFI06G13960, ORUFI01G28200, ORUFI01G03980, ORUFI04G14160, ORUFI03G11120, ORUFI08G03720, ORUFI08G22740, ORUFI01G35070, ORUFI06G29180, ORUFI01G44120, ORUFI01G17180, ORUFI09G02270, ORUFI09G18700, ORUFI04G19370, ORUFI06G25280,
ORUFI07G08260, ORUFI11G20330, ORUFI06G17860, EPlORUG00000001086, ORUFI01G32260, ORUFI11G11550, ORUFI07G13780, EPlORUG00000000936, ORUFI04G08930, ORUFI02G09470, ORUFI12G17940, ORUFI04G19860, ORUFI03G09360, EPlORUG00000002884, ORUFI01G40640, ORUFI04G09180, ORUFI01G48070, ORUFI07G27420, ORUFI02G27700, ORUFI10G11550, ORUFI03G05190, ORUFI03G34720, ORUFI12G18540, ORUFI11G04160, ORUFI04G30620,
EPlORUG00000002952, ORUFI05G00160, ORUFI01G04040, ORUFI08G13080, ORUFI05G22570, ORUFI01G15700, ORUFI09G10460, EPlORUG00000000565, ORUFI03G12810, ORUFI01G34700, ORUFI03G08200, ORUFI03G14630, ORUFI04G23050, ORUFI08G03020, EPlORUG00000002520, ORUFI10G14930, EPlORUG00000002482, EPlORUG00000002505, ORUFI06G02130, ORUFI01G35280, ORUFI05G21340, ORUFI07G27130, EPlORUG00000002611, ORUFI09G03640, EPlORUG00000002548,
ORUFI10G05070, ORUFI06G27000, ORUFI02G08900, ORUFI06G09800, ORUFI02G35140, ORUFI10G04280, ORUFI12G10630, ORUFI03G32160, ORUFI01G02710, ORUFI11G06370, EPlORUG00000000930, ORUFI05G08920, ORUFI04G04000, ORUFI03G08180, ORUFI09G20090, ORUFI04G19980, ORUFI03G21020, ORUFI06G20580, ORUFI11G06380, ORUFI03G32010, ORUFI01G39480, EPlORUG00000002809, ORUFI01G32310, ORUFI01G24560, ORUFI02G30620,
ORUFI07G13840, ORUFI04G30380, ORUFI05G14710, ORUFI03G22590, ORUFI05G06520, EPlORUG00000002503, ORUFI08G14680, ORUFI06G23000, ORUFI03G36460, ORUFI10G03330, ORUFI03G21160, ORUFI01G25600, ORUFI10G12890, EPlORUG00000002726, ORUFI07G01070, ORUFI02G02990, EPlORUG00000002478, ORUFI08G19790, ORUFI07G10580, ORUFI08G18700, ORUFI10G08240, ORUFI08G00010, EPlORUG00000001801, ORUFI07G24240, ORUFI10G13990,
ORUFI11G04510, ORUFI05G11300, ORUFI10G03400, ORUFI09G18180, ORUFI12G14910, ORUFI04G04780, ORUFI09G07930, ORUFI09G05430, ORUFI05G28180, ORUFI01G06420, ORUFI02G17420, ORUFI08G07890, ORUFI12G13800, ORUFI03G33010, EPlORUG00000002491, ORUFI11G22180, EPlORUG00000001143, ORUFI09G02910, ORUFI05G14460, ORUFI08G14570, ORUFI11G07260, ORUFI03G08870, ORUFI03G30250, EPlORUG00000000182, ORUFI01G39720,
ORUFI07G17830, ORUFI01G37690, ORUFI10G13340, EPlORUG00000002521, ORUFI01G34570, ORUFI11G12430, ORUFI07G23100, ORUFI11G25600, ORUFI09G00400, ORUFI03G02790, ORUFI06G25600, ORUFI01G43830, ORUFI09G04380, ORUFI03G02730, ORUFI01G02770, ORUFI07G22960, ORUFI10G07480, EPlORUG00000002506, ORUFI12G02480, ORUFI10G10640, ORUFI08G21450, ORUFI10G16390, ORUFI03G11360, ORUFI03G28950, ORUFI11G05020,
ORUFI01G47020, ORUFI01G30320, ORUFI01G07090, ORUFI09G18540, ORUFI07G07580, ORUFI01G29200, EPlORUG00000002752, ORUFI03G10720, ORUFI04G28600, ORUFI02G12670, EPlORUG00000002485, ORUFI11G10460, ORUFI05G00070, ORUFI12G14480, EPlORUG00000002495, EPlORUG00000000452, ORUFI10G20330, ORUFI02G12450, ORUFI04G08710, ORUFI08G15260, ORUFI05G07220, ORUFI05G04660, ORUFI07G24000, ORUFI02G10710, ORUFI12G18730,
ORUFI02G11130, EPlORUG00000002473, ORUFI06G06520, ORUFI07G17930, ORUFI03G36320, ORUFI01G43690, ORUFI12G21510, ORUFI02G33510, ORUFI05G15660, ORUFI07G07460, ORUFI01G40860, ORUFI05G22620, ORUFI01G34200, ORUFI02G31660, ORUFI07G16170, ORUFI08G21430, ORUFI06G28250, ORUFI03G18000, ORUFI11G14250, ORUFI12G06160, ORUFI07G25770, ORUFI10G03690, ORUFI12G12830, ORUFI11G04390
